Beta-alanine biosynthesis in Myotis myotis

Class: Amino-acid biosynthesis. Proteins placed by automatic annotation (unreviewed entries).

Member: dihydropyrimidine dehydrogenase (NADP(+)) (EC 1.3.1.2). Genes: mMyoMyo1_004109 (A0A7J7SQ29)
  5,6-dihydrouracil + NADP(+) = uracil + NADPH + H(+) [RHEA:18093]
  5,6-dihydrothymine + NADP(+) = thymine + NADPH + H(+) [RHEA:58284]
Member: dihydropyrimidine dehydrogenase (NADP(+)) (EC 1.3.1.2). Genes: mMyoMyo1_004109 (A0A7J7SQ36)
  5,6-dihydrothymine + NADP(+) = thymine + NADPH + H(+) [RHEA:58284]
  5,6-dihydrouracil + NADP(+) = uracil + NADPH + H(+) [RHEA:18093]
Other members. Genes: mMyoMyo1_004109 (A0A7J7SQ03)
